Organism: Pseudidiomarina andamanensis W-5T, genome GCF_009734345.1 (Gammaproteobacteria); 6 of 12 orthologous groups of one pathway present.

- CpaB, Flp/Tad pilus assembly protein CpaB/RcpC (COG3745): D3795_RS05680 (WP_156266973.1, 251 aa)
- CpaC, Flp/Tad pilus assembly secretin CpaC/RcpA (COG4964): D3795_RS05675 (WP_173020996.1, 400 aa)
- CpaF, Flp/Tad pilus assembly ATPase CpaF/TadA (COG4962): D3795_RS05670 (WP_310942465.1, 391 aa)
- TadB, Flp/Tad pilus assembly platform protein TadB (COG4965): D3795_RS05665 (WP_173020995.1, 283 aa)
- TadC, Flp/Tad pilus assembly platform protein TadC (COG2064): D3795_RS05660 (WP_156266967.1, 266 aa)
- TadD, Flp/Tad pilus assembly pilotin TadD, contains TPR repeats (COG5010): D3795_RS00235 (WP_156265643.1, 520 aa), D3795_RS00245 (WP_156265645.1, 536 aa)
Not found in this genome: CpaA (COG4960), CpaE (COG4963), Flp (COG3847), RcpB (COG6008), TadE (COG4961), TadF (COG6007)

Pathway or system: Flp/Tad pili.
